A KEGG organism pathway
Organism: Parabacteroides goldsteinii (Prokaryotes > Bacteria > Bacteroidota > Parabacteroides)
Projected from a reference pathway through KEGG orthologs, so not all of it need apply to this organism.

[Reactions]
  [Dihydrolipoyllysine-residue succinyltransferase] S-glutaryldihydrolipoyllysine => Glutaryl-CoA. Glutaryl-CoA + Enzyme N6-(dihydrolipoyl)lysine <=> CoA + [Dihydrolipoyllysine-residue succinyltransferase] S-glutaryldihydrolipoyllysine (R02571, EC 2.3.1.61). Catalysed by 2-oxoglutarate dehydrogenase E2 component (dihydrolipoamide succinyltransferase): K6V26_08105.
  Enzyme N6-(dihydrolipoyl)lysine => Enzyme N6-(lipoyl)lysine. Enzyme N6-(dihydrolipoyl)lysine + NAD+ <=> Enzyme N6-(lipoyl)lysine + NADH + H+ (R07618, EC 1.8.1.4). Catalysed by dihydrolipoyl dehydrogenase: lpdA (K6V26_08115), lpdA (K6V26_22775).
  L-Lysine <=> (3S)-3,6-Diaminohexanoate (R00461, EC 5.4.3.2). Catalysed by lysine 2,3-aminomutase: K6V26_07110.

Name of this pathway: Lysine degradation - Parabacteroides goldsteinii
KEGG pathway pgol00310
Class: Metabolism > Amino acid metabolism
